Linear furanocoumarin biosynthesis

Organism: Ficus carica
Source: Plant Reactome R-FCR-1119353; GO: coumarin biosynthetic process (GO:0009805)

Inferred computationally, by protein orthology, from the curated rice pathway; names of forms and residue numbers follow that pathway's proteins.

Parent pathway: Secondary metabolism

Steps:

Step 1: umbelliferone+dimethylallyl-PP->demethylsuberosin+diphosphate
Equation: umbelliferone + DMAPP -> demethylsuberosin + PPi
Compartment: cytosol
Catalyst: Prenyltransferase, prenyltransferase activity (EC 2.5.1)
Where:
  DMAPP = prenyl diphosphate
  Prenyltransferase = any of Homologues of prenyltransferase (LOC_OS08G29910.1), FCD_00026441, FCD_00025087
  Homologues of prenyltransferase (LOC_OS08G29910.1) = any of FCD_00034370, FCD_00023763

Members (4): FCD_00023763, FCD_00025087, FCD_00026441, FCD_00034370